Organism: Candidate division SR1 bacterium Aalborg AAW-1, genome GCA_001007975.1 (Other_Bacteria); 5 of 27 orthologous groups of one pathway present.

- GspE, Type II secretion system/type IV pilus assembly ATPase GspE/PulE/PilB (COG2804): XF24_00737 (AKH33063.1, 528 aa), XF24_00884 (AKH33207.1, 469 aa)
- GspF, Type II secretion system/type IV pilus membrane platform protein GspF/PulF/PilC (COG1459): XF24_00128 (AKH32493.1, 363 aa), XF24_00885 (AKH33208.1, 369 aa)
- GspO, Type II secretion system/type IV prepilin peptidase GspO/PulO/PilD (COG1989): XF24_00310 (AKH32663.1, 286 aa)
- GspO, Type II secretion system/type IV prepilin peptidase GspO/PulO/PilD (COG2165): XF24_00053 (AKH32418.1, 235 aa), XF24_00111 (AKH32476.1, 413 aa), XF24_00130 (AKH32495.1, 215 aa), XF24_00131 (AKH32496.1, 209 aa), XF24_00551 (AKH32880.1, 229 aa), XF24_00591 (AKH32919.1, 428 aa), XF24_00860 (AKH33183.1, 248 aa), XF24_00935 (AKH33258.1, 308 aa)
- PilT, Type IV pilus retraction ATPase PilT/PilU (COG2805): XF24_00623 (AKH32951.1, 391 aa)
Not found in this genome: EpsS (COG6003), FimT (COG4970), GspC (COG3031), GspD (COG1450), GspL (COG4972), GspM (COG3166), GspN (COG6001), GspS (COG6002), ComE (COG4796), PulJ (COG4795), PilO (COG3167), FimV (COG3170), PilA (COG4969), PilE (COG4968), PilF (COG3063), PilJ (COG6004), PilV (COG4967), PilW (COG4966), PilX (COG4726), PilY1 (COG3419), PilX2 (COG6006), PilY2 (COG6005)

Pathway or system: Type II secretion/Type IV pili.
